Glyoxylate and dicarboxylate metabolism - Bacillus pumilus SAFR-032
KEGG pathway bpu00630
Organism: Bacillus pumilus SAFR-032 (Prokaryotes > Bacteria > Bacilli > Bacillus)
Projected from a reference pathway through KEGG orthologs, so not all of it need apply to this organism.
Class: Metabolism > Carbohydrate metabolism

[Glyoxylate cycle (module M00012, partly present)]
Step 1: Acetyl-CoA + Oxaloacetate <=> Citrate. Citrate + CoA <=> Acetyl-CoA + H2O + Oxaloacetate (R00351, EC 2.3.3.1, 2.3.3.5). Catalysed by citrate synthase: BPUM_1848; 2-methylcitrate synthase: BPUM_2556.
Step 2: Citrate <=> cis-Aconitate. Citrate <=> cis-Aconitate + H2O (R01325, EC 4.2.1.3). Catalysed by aconitate hydratase A / 2-methylisocitrate dehydratase: BPUM_1699.
Step 3: cis-Aconitate <=> Isocitrate. Isocitrate <=> cis-Aconitate + H2O (R01900, EC 4.2.1.3). Catalysed by aconitate hydratase A / 2-methylisocitrate dehydratase: BPUM_1699.
Step 4: Isocitrate => Glyoxylate. Reaction R00479. No gene is listed for this step.
Step 5: Acetyl-CoA + Glyoxylate => (S)-Malate. Reaction R00472 or R00473 then R10612. No gene is listed for this step.
Step 6: (S)-Malate <=> Oxaloacetate. (S)-Malate + NAD+ <=> Oxaloacetate + NADH + H+ (R00342, EC 1.1.1.37). Catalysed by malate dehydrogenase: BPUM_2554.

[Further reactions]
  Acetyl-CoA => Acetoacetyl-CoA. 2 Acetyl-CoA <=> CoA + Acetoacetyl-CoA (R00238, EC 2.3.1.9). Catalysed by acetyl-CoA C-acetyltransferase: BPUM_2374, BPUM_3373.
  (2S)-Ethylmalonyl-CoA <=> (2R)-Ethylmalonyl-CoA (R09979, EC 5.1.99.1). Catalysed by methylmalonyl-CoA/ethylmalonyl-CoA epimerase: BPUM_2132.
  Propanoyl-CoA => (S)-Methylmalonyl-CoA. ATP + Propanoyl-CoA + HCO3- <=> ADP + Orthophosphate + (S)-Methylmalonyl-CoA (R01859, EC 6.4.1.3). Catalysed by propionyl-CoA carboxylase beta subunit: BPUM_2131.
  (S)-Methylmalonyl-CoA => (R)-Methylmalonyl-CoA. (R)-Methylmalonyl-CoA <=> (S)-Methylmalonyl-CoA (R02765, EC 5.1.99.1). Catalysed by methylmalonyl-CoA/ethylmalonyl-CoA epimerase: BPUM_2132.
  Glycolate + Oxygen <=> Glyoxylate + Hydrogen peroxide (R00475, EC 1.1.3.15). Catalysed by glycolate dehydrogenase FAD-linked subunit: BPUM_1792; glycolate dehydrogenase iron-sulfur subunit: BPUM_1793.
  Hydrogen peroxide => Oxygen. 2 Hydrogen peroxide <=> Oxygen + 2 H2O (R00009, EC 1.11.1.6). Catalysed by catalase: BPUM_0892, BPUM_3712.
  Glycine => L-Serine. 5,10-Methylenetetrahydrofolate + Glycine + H2O <=> Tetrahydrofolate + L-Serine (R00945, EC 2.1.2.1). Catalysed by glycine hydroxymethyltransferase: BPUM_3335.
  Hydroxypyruvate => D-Glycerate. D-Glycerate + NAD+ <=> Hydroxypyruvate + NADH + H+ (R01388, EC 1.1.1.26, 1.1.1.81). Catalysed by glyoxylate reductase: BPUM_2889; glyoxylate/hydroxypyruvate/2-ketogluconate reductase: BPUM_3108.
  Hydroxypyruvate => D-Glycerate. D-Glycerate + NADP+ <=> Hydroxypyruvate + NADPH + H+ (R01392, EC 1.1.1.79, 1.1.1.81). Catalysed by glyoxylate/hydroxypyruvate/2-ketogluconate reductase: BPUM_3108.
  Glycine => Ammonia. Glycine + Tetrahydrofolate + NAD+ <=> 5,10-Methylenetetrahydrofolate + Ammonia + CO2 + NADH + H+ (R01221, EC 1.4.1.27). Catalysed by glycine cleavage system P protein (glycine dehydrogenase) subunit 1: BPUM_2188; glycine cleavage system P protein (glycine dehydrogenase) subunit 2: BPUM_2187; dihydrolipoyl dehydrogenase: acoL (BPUM_0454), BPUM_1174, BPUM_1358, BPUM_2145; glycine cleavage system T protein (aminomethyltransferase): BPUM_2189; glycine cleavage system H protein: BPUM_2938.
  Oxalate => Formate. Oxalate <=> Formate + CO2 (R00522, EC 4.1.1.2). Catalysed by oxalate decarboxylase: BPUM_0805, BPUM_2904.
  Glycolate <=> Glyoxylate. Glycolate + NADP+ <=> Glyoxylate + NADPH + H+ (R00465, EC 1.1.1.79). Catalysed by glyoxylate/hydroxypyruvate/2-ketogluconate reductase: BPUM_3108.
  Glycolate => Glyoxylate. Glycolate + Acceptor <=> Glyoxylate + Reduced acceptor (R00476, EC 1.1.99.14). Catalysed by glycolate dehydrogenase FAD-linked subunit: BPUM_1792; glycolate dehydrogenase iron-sulfur subunit: BPUM_1793.
  Glycolate <=> Glyoxylate. Glycolate + NAD+ <=> Glyoxylate + NADH + H+ (R00717, EC 1.1.1.26). Catalysed by glyoxylate reductase: BPUM_2889.
  L-Glutamate => L-Glutamine. ATP + L-Glutamate + Ammonia <=> ADP + Orthophosphate + L-Glutamine (R00253, EC 6.3.1.2). Catalysed by glutamine synthetase: BPUM_1637.
  D-Glycerate <=> 2-Hydroxy-3-oxopropanoate. D-Glycerate + NAD+ <=> 2-Hydroxy-3-oxopropanoate + NADH + H+ (R01745, EC 1.1.1.60). Catalysed by 2-hydroxy-3-oxopropionate reductase: garR (BPUM_3559).
  D-Glycerate <=> 2-Hydroxy-3-oxopropanoate. D-Glycerate + NADP+ <=> 2-Hydroxy-3-oxopropanoate + NADPH + H+ (R01747, EC 1.1.1.60). Catalysed by 2-hydroxy-3-oxopropionate reductase: garR.
  D-Glycerate => 2-Phospho-D-glycerate. D-Glycerate + ATP <=> 2-Phospho-D-glycerate + ADP (R08572, EC 2.7.1.165). Catalysed by glycerate 2-kinase: BPUM_3630.
  Acetate => Acetyl-CoA. ATP + Acetate + CoA <=> AMP + Diphosphate + Acetyl-CoA (R00235, EC 6.2.1.1). Catalysed by acetyl-CoA synthetase: BPUM_1779, BPUM_2600, BPUM_2616.
  4-Hydroxy-2-oxoglutarate <=> Pyruvate + Glyoxylate (R00470, EC 4.1.3.42). Catalysed by 2-dehydro-3-deoxyphosphogluconate aldolase / (4S)-4-hydroxy-2-oxoglutarate aldolase: BPUM_3243.
  N-Formylderivatives => Formate. 10-Formyltetrahydrofolate + H2O <=> Formate + Tetrahydrofolate (R00944, EC 3.5.1.10). Catalysed by formyltetrahydrofolate deformylase: BPUM_1205.
  meso-Tartaric acid <=> 2-Hydroxy-3-oxosuccinate. meso-Tartaric acid + NAD+ <=> 2-Hydroxy-3-oxosuccinate + NADH + H+ (R02545, EC 1.1.1.93). Catalysed by tartrate dehydrogenase/decarboxylase / D-malate dehydrogenase: BPUM_0399.
  (R,R)-Tartaric acid <=> 2-Hydroxy-3-oxosuccinate. (R,R)-Tartaric acid + NAD+ <=> 2-Hydroxy-3-oxosuccinate + NADH + H+ (R06180, EC 1.1.1.93). Catalysed by tartrate dehydrogenase/decarboxylase / D-malate dehydrogenase: BPUM_0399.

[Compounds on the reference map, across all species]
Oxygen; CO2; Ammonia; Pyruvate; Acetyl-CoA; L-Glutamate; 2-Oxoglutarate; Hydrogen peroxide; Acetate; Oxaloacetate; Glycine; Succinate; Glyoxylate; Formate; L-Glutamine; L-Serine; Succinyl-CoA; Propanoyl-CoA; Glycerone phosphate; Butanoyl-CoA; (S)-Malate; Citrate; Glycolate; Hydroxypyruvate; 3-Phospho-D-glycerate; Oxalate; D-Glycerate; Glycolaldehyde; Isocitrate; Oxalyl-CoA; Acetoacetyl-CoA; cis-Aconitate; meso-Tartaric acid; 2-Phospho-D-glycerate; (S)-Methylmalonyl-CoA; Formyl-CoA; Crotonoyl-CoA; Pentanoyl-CoA; (R,R)-Tartaric acid; Dihydroxyfumarate; 2-Phosphoglycolate; 4-Hydroxy-2-oxoglutarate; 2-Hydroxy-3-oxopropanoate; D-Ribulose 1,5-bisphosphate; (R)-Methylmalonyl-CoA; Ethylene glycol; Mesaconate; 3-Ethylmalate; 3-Oxalomalate; 3-Propylmalate; Formyl phosphate; 2-Hydroxy-3-oxoadipate; 2-Hydroxy-3-oxosuccinate; trans-2,3-Epoxysuccinate; (R)-3-Hydroxybutanoyl-CoA; L-threo-3-Methylaspartate; L-Malyl-CoA; L-erythro-3-Methylmalyl-CoA; 2-Methylfumaryl-CoA; N-Formylderivatives; (2S)-Ethylmalonyl-CoA; (2S)-Methylsuccinyl-CoA; (2R)-Ethylmalonyl-CoA; D-Ribulose 1-phosphate

[Modules complete in this genome]
  Glycine cleavage system (M00621)

[Related pathways]
  Glycolysis / Gluconeogenesis; Citrate cycle (TCA cycle); Pentose phosphate pathway; Ascorbate and aldarate metabolism; Fatty acid degradation; Purine metabolism; Alanine, aspartate and glutamate metabolism; Glycine, serine and threonine metabolism; Pyruvate metabolism; Carbon fixation by Calvin cycle; Vitamin B6 metabolism; Nitrogen metabolism
